A KEGG organism pathway
Organism: Xanthomonas cucurbitae (Prokaryotes > Bacteria > other Gammaproteobacteria > Xanthomonas)
Projected from a reference pathway through KEGG orthologs, so not all of it need apply to this organism.
Only part of this genome's gene assignments is listed here.

## Genes
  dnaK (EBN15_06400): molecular chaperone DnaK [K04043]
  groL (EBN15_16595): chaperonin GroEL [K04077; EC 5.6.1.7]

This pathway is Integrated stress response (ISR) signaling pathway - Xanthomonas cucurbitae.
KEGG pathway xcz04156
Class: Cellular Processes > Cell growth and death
